Organism: Solanum lycopersicum
Source: MapMan bin assignment (PLAZA 5.0)

Genes assigned to this bin (4):
- LOC101250201 (zinc finger protein VAR3, chloroplastic)
- LOC101256901 (zinc finger protein VAR3, chloroplastic)
- LOC101264457 (zinc finger protein VAR3, chloroplastic)
- LOC138340600 (uncharacterized LOC138340600)

MapMan bin: RNA processing > organelle machinery > RNA modification > C-to-U RNA editing > RNA editing factor (OZ)
Identifier: 16.11.3.3.3
Parent bin: RNA processing > organelle machinery > RNA modification > C-to-U RNA editing
